Pantothenate and CoA biosynthesis - Eubacterium sulci
KEGG pathway euu00770
Organism: Eubacterium sulci (Prokaryotes > Bacteria > Clostridia > unclassified Anaerovoracaceae)
Genes are placed on KEGG's reference pathway by orthology. The organism may not use every step.
Class: Metabolism > Metabolism of cofactors and vitamins

## Coenzyme A biosynthesis, pantothenate => CoA (module M00120, complete in this genome)
1) Pantothenate => D-4'-Phosphopantothenate. ATP + Pantothenate <=> ADP + D-4'-Phosphopantothenate (R03018, EC 2.7.1.33). Catalysed by type III pantothenate kinase: ADJ67_06370.
2) D-4'-Phosphopantothenate => (R)-4'-Phosphopantothenoyl-L-cysteine. CTP + D-4'-Phosphopantothenate + L-Cysteine <=> CMP + Diphosphate + (R)-4'-Phosphopantothenoyl-L-cysteine (R04231, EC 6.3.2.5). Catalysed by phosphopantothenoylcysteine decarboxylase / phosphopantothenate---cysteine ligase: ADJ67_05650.
3) (R)-4'-Phosphopantothenoyl-L-cysteine => Pantetheine 4'-phosphate. (R)-4'-Phosphopantothenoyl-L-cysteine <=> Pantetheine 4'-phosphate + CO2 (R03269, EC 4.1.1.36). Catalysed by phosphopantothenoylcysteine decarboxylase / phosphopantothenate---cysteine ligase: ADJ67_05650.
4) Pantetheine 4'-phosphate <=> Dephospho-CoA. ATP + Pantetheine 4'-phosphate <=> Diphosphate + Dephospho-CoA (R03035, EC 2.7.7.3). Catalysed by pantetheine-phosphate adenylyltransferase: coaD (ADJ67_04615).
5) Dephospho-CoA => CoA. ATP + Dephospho-CoA <=> ADP + CoA (R00130, EC 2.7.1.24). Catalysed by dephospho-CoA kinase: ADJ67_04550.

## Further reactions
3-Aminopropanal => beta-Alanine. 3-Aminopropanal + NAD+ + H2O <=> beta-Alanine + NADH + H+ (R00904, EC 1.2.1.3). Catalysed by aldehyde dehydrogenase (NAD+): ADJ67_02120.
Pantetheine 4'-phosphate <=> Dephospho-CoA. Dephospho-CoA + H2O <=> Pantetheine 4'-phosphate + AMP (R03036, EC 3.6.1.9). Catalysed by nucleoside triphosphate diphosphatase: ADJ67_05320.
CoA + Apo-[acyl-carrier protein] => Acyl-carrier protein + Adenosine 3',5'-bisphosphate. CoA + Apo-[acyl-carrier protein] <=> Adenosine 3',5'-bisphosphate + Acyl-carrier protein (R01625, EC 2.7.8.-). Catalysed by 4'-phosphopantetheinyl transferase: ADJ67_01870.
Pantetheine => Pantetheine 4'-phosphate. ATP + Pantetheine <=> ADP + Pantetheine 4'-phosphate (R02971, EC 2.7.1.33). Catalysed by type III pantothenate kinase: ADJ67_06370.
N-((R)-Pantothenoyl)-L-cysteine => (R)-4'-Phosphopantothenoyl-L-cysteine. ATP + N-((R)-Pantothenoyl)-L-cysteine <=> ADP + (R)-4'-Phosphopantothenoyl-L-cysteine (R04391, EC 2.7.1.33). Catalysed by type III pantothenate kinase: ADJ67_06370.

## Modules complete in this genome
Coenzyme A biosynthesis, pantothenate => CoA (M00120)
